L-serine biosynthesis in Streptomyces klenkii

Class: Amino-acid biosynthesis. Proteins placed by automatic annotation (unreviewed entries).

Sub-pathway: L-serine from 3-phospho-D-glycerate
Step 1 of 3: phosphoglycerate dehydrogenase (EC 1.1.1.95); 2-oxoglutarate reductase (EC 1.1.1.399). Genes: D7231_06005 (A0A3B0BTB2)
  (2R)-3-phosphoglycerate + NAD(+) = 3-phosphooxypyruvate + NADH + H(+) [RHEA:12641]
  (R)-2-hydroxyglutarate + NAD(+) = 2-oxoglutarate + NADH + H(+) [RHEA:49612]
Step 2 of 3: phosphoserine transaminase (EC 2.6.1.52). Genes: serC (D7231_20825, A0A3B0BCD7)
  O-phospho-L-serine + 2-oxoglutarate = 3-phosphooxypyruvate + L-glutamate [RHEA:14329]
  4-(phosphooxy)-L-threonine + 2-oxoglutarate = (R)-3-hydroxy-2-oxo-4-phosphooxybutanoate + L-glutamate [RHEA:16573]
Step 3 of 3: phosphoserine phosphatase (EC 3.1.3.3). Genes: serB (D7231_06815, A0A3B0BT00)
  O-phospho-L-serine + H2O = L-serine + phosphate [RHEA:21208]
  O-phospho-D-serine + H2O = D-serine + phosphate [RHEA:24873]
